Pathway: Ascorbate and aldarate metabolism - Corynebacterium crudilactis
KEGG pathway ccjz00053
Organism: Corynebacterium crudilactis (Prokaryotes > Bacteria > Actinomycetota > Corynebacterium)
Projected from a reference pathway through KEGG orthologs, so not all of it need apply to this organism.
Class: Metabolism > Carbohydrate metabolism

Reactions
  UDP-glucose => UDP-glucuronate. UDP-glucose + H2O + 2 NAD+ <=> UDP-glucuronate + 2 NADH + 2 H+ (R00286, EC 1.1.1.22). Catalysed by UDPglucose 6-dehydrogenase: ccrud_02850, ccrud_12840.
  Ascorbate => L-Ascorbate 6-phosphate. Protein N(pi)-phospho-L-histidine + Ascorbate <=> Protein histidine + L-Ascorbate 6-phosphate (R07671, EC 2.7.1.194). Catalysed by ascorbate PTS system EIIA or EIIAB component: ccrud_13720; ascorbate PTS system EIIC component: ccrud_13715.
  D-Glucuronolactone <=> D-Glucarate. D-Glucuronolactone + NAD+ + 2 H2O <=> D-Glucarate + NADH + H+ (R02957, EC 1.2.1.3). Catalysed by aldehyde dehydrogenase (NAD+): ccrud_02785, ccrud_11055.
  5-Dehydro-4-deoxy-D-glucarate <=> 2,5-Dioxopentanoate. 5-Dehydro-4-deoxy-D-glucarate <=> 2,5-Dioxopentanoate + H2O + CO2 (R02279, EC 4.2.1.41). Catalysed by 5-dehydro-4-deoxyglucarate dehydratase: ccrud_02375.
  2,5-Dioxopentanoate <=> 2-Oxoglutarate. 2,5-Dioxopentanoate + NADP+ + H2O <=> 2-Oxoglutarate + NADPH + H+ (R00264, EC 1.2.1.26, 1.2.1.3). Catalysed by aldehyde dehydrogenase (NAD+): ccrud_02785, ccrud_11055; 2,5-dioxopentanoate dehydrogenase: ccrud_02370.
